Organism: Lacisediminihabitans profunda. Proteins placed by automatic annotation (unreviewed entries).

Sub-pathway: chorismate from D-erythrose 4-phosphate and phosphoenolpyruvate
Step 1 of 7: 3-deoxy-7-phosphoheptulonate synthase (EC 2.5.1.54). Genes: FVP33_09150 (A0A5C8UQE0), FVP33_09140 (A0A5C8US48)
  D-erythrose 4-phosphate + phosphoenolpyruvate + H2O = 7-phospho-2-dehydro-3-deoxy-D-arabino-heptonate + phosphate [RHEA:14717]
Step 2 of 7: 3-dehydroquinate synthase (EC 4.2.3.4). Genes: aroB (FVP33_03985, A0A5C8UTW8)
  7-phospho-2-dehydro-3-deoxy-D-arabino-heptonate = 3-dehydroquinate + phosphate [RHEA:21968]
Step 3 of 7: 3-dehydroquinate dehydratase (EC 4.2.1.10). Genes: aroQ (FVP33_03980, A0A5C8UVS4)
  3-dehydroquinate = 3-dehydroshikimate + H2O [RHEA:21096]
Step 5 of 7: shikimate kinase (EC 2.7.1.71). Genes: aroK (FVP33_03990, A0A5C8UUW3)
  shikimate + ATP = 3-phosphoshikimate + ADP + H(+) [RHEA:13121]
Step 6 of 7: 3-phosphoshikimate 1-carboxyvinyltransferase (EC 2.5.1.19). Genes: aroA (FVP33_07125, A0A5C8UUR0)
  3-phosphoshikimate + phosphoenolpyruvate = 5-O-(1-carboxyvinyl)-3-phosphoshikimate + phosphate [RHEA:21256]
Step 7 of 7: chorismate synthase (EC 4.2.3.5). Genes: aroC (FVP33_03995, A0A5C8UVP8)
  5-O-(1-carboxyvinyl)-3-phosphoshikimate = chorismate + phosphate [RHEA:21020]

Pathway: chorismate biosynthesis (metabolic intermediate biosynthesis) in Lacisediminihabitans profunda.
